Organism: Pontibacterium sinense. Proteins placed by automatic annotation (unreviewed entries).

Member: tRNA (guanine(46)-N(7))-methyltransferase (EC 2.1.1.33). Genes: trmB (IOQ59_00395, A0A8J7FQW1)
  guanosine(46) in tRNA + S-adenosyl-L-methionine = N(7)-methylguanosine(46) in tRNA + S-adenosyl-L-homocysteine [RHEA:42708]

Pathway: N(7)-methylguanine-tRNA biosynthesis (trna modification) in Pontibacterium sinense.
